L-serine biosynthesis in Pseudoroseomonas cervicalis ATCC 49957

Class: Amino-acid biosynthesis. Proteins placed by automatic annotation (unreviewed entries).

Sub-pathway: L-serine from 3-phospho-D-glycerate
Step 2 of 3: phosphoserine transaminase (EC 2.6.1.52). Genes: HMPREF0731_3606 (D5RR94)
  O-phospho-L-serine + 2-oxoglutarate = 3-phosphooxypyruvate + L-glutamate [RHEA:14329]
Step 3 of 3: phosphoserine phosphatase (EC 3.1.3.3). Genes: serB (HMPREF0731_0999, D5RIT9)
  O-phospho-D-serine + H2O = D-serine + phosphate [RHEA:24873]
  O-phospho-L-serine + H2O = L-serine + phosphate [RHEA:21208]
